# Tyrosine metabolism - Pseudomonas knackmussii
KEGG pathway pkc00350
Organism: Pseudomonas knackmussii (Prokaryotes > Bacteria > other Gammaproteobacteria > Pseudomonas)
Genes are placed on KEGG's reference pathway by orthology. The organism may not use every step.
Class: Metabolism > Amino acid metabolism

## Tyrosine degradation, tyrosine => homogentisate (module M00044, complete in this genome)
1. L-Tyrosine <=> 3-(4-Hydroxyphenyl)pyruvate. L-Tyrosine + 2-Oxoglutarate <=> 3-(4-Hydroxyphenyl)pyruvate + L-Glutamate (R00734, EC 2.6.1.1, 2.6.1.57, 2.6.1.9). Catalysed by aspartate aminotransferase: phhC (PKB_3954); histidinol-phosphate aminotransferase: hisC2 (PKB_3904), hisC1 (PKB_4557); aromatic-amino-acid transaminase: aspc3 (PKB_3892).
2. 3-(4-Hydroxyphenyl)pyruvate => Homogentisate. 3-(4-Hydroxyphenyl)pyruvate + Oxygen <=> Homogentisate + CO2 (R02521, EC 1.13.11.27). Catalysed by 4-hydroxyphenylpyruvate dioxygenase: hpd (PKB_4440).
3. Homogentisate => 4-Maleylacetoacetate. Homogentisate + Oxygen <=> 4-Maleylacetoacetate (R02519, EC 1.13.11.5). Catalysed by homogentisate 1,2-dioxygenase: homogentisate_1 (PKB_4442).
4. 4-Maleylacetoacetate <=> 4-Fumarylacetoacetate (R03181, EC 5.2.1.2). Catalysed by maleylacetoacetate isomerase: maiA (PKB_4438).
5. 4-Fumarylacetoacetate => Acetoacetate + Fumarate. Acetoacetate + Fumarate <=> 4-Fumarylacetoacetate + H2O (R01364, EC 3.7.1.2). Catalysed by fumarylacetoacetase: Fah (PKB_4443).

## Homoprotocatechuate degradation, homoprotocatechuate => 2-oxohept-3-enedioate (module M00533, complete in this genome)
1. 3,4-Dihydroxyphenylacetate <=> 2-Hydroxy-5-carboxymethylmuconate semialdehyde. 3,4-Dihydroxyphenylacetate + Oxygen <=> 2-Hydroxy-5-carboxymethylmuconate semialdehyde (R03303, EC 1.13.11.15). Catalysed by 3,4-dihydroxyphenylacetate 2,3-dioxygenase: hpcB (PKB_2456).
2. 2-Hydroxy-5-carboxymethylmuconate semialdehyde <=> 5-Carboxymethyl-2-hydroxymuconate. 2-Hydroxy-5-carboxymethylmuconate semialdehyde + NAD+ + H2O <=> 5-Carboxymethyl-2-hydroxymuconate + NADH + H+ (R04418, EC 1.2.1.60). Catalysed by 5-carboxymethyl-2-hydroxymuconic-semialdehyde dehydrogenase: hpcC (PKB_2457).
3. 5-Carboxymethyl-2-hydroxymuconate <=> 5-Carboxy-2-oxohept-3-enedioate (R04379, EC 5.3.3.10). Catalysed by 5-carboxymethyl-2-hydroxymuconate isomerase: hpaF (PKB_2455), PKB_3512.
4. 5-Carboxy-2-oxohept-3-enedioate => 2-Hydroxyhepta-2,4-dienedioate. 5-Carboxy-2-oxohept-3-enedioate <=> 2-Hydroxyhepta-2,4-dienedioate + CO2 (R04380, EC 4.1.1.68). Catalysed by 5-oxopent-3-ene-1,2,5-tricarboxylate decarboxylase / 2-hydroxyhepta-2,4-diene-1,7-dioate isomerase: hpaG (PKB_2458), PKB_2459.
5. 2-Hydroxyhepta-2,4-dienedioate <=> 2-Oxohept-3-enedioate. 2-Oxohept-3-enedioate <=> 2-Hydroxyhepta-2,4-dienedioate (R04134, EC 5.3.3.-). Catalysed by 5-oxopent-3-ene-1,2,5-tricarboxylate decarboxylase / 2-hydroxyhepta-2,4-diene-1,7-dioate isomerase: hpaG, PKB_2459.

## Further reactions
  3,4-Dihydroxyphenylacetaldehyde => 3,4-Dihydroxyphenylacetate. 3,4-Dihydroxyphenylacetaldehyde + NAD+ + H2O <=> 3,4-Dihydroxyphenylacetate + NADH + H+ (R03300, EC 1.2.1.39). Catalysed by phenylacetaldehyde dehydrogenase: dhas1 (PKB_2337), dhas3 (PKB_2915), feaB (PKB_2436), PKB_2699.
  Tyramine => 4-Hydroxyphenylacetaldehyde. Tyramine + H2O + Oxygen <=> 4-Hydroxyphenylacetaldehyde + Ammonia + Hydrogen peroxide (R02382, EC 1.4.3.4). Catalysed by monoamine oxidase: PKB_0440.
  4-Hydroxyphenylacetaldehyde <=> 4-Hydroxyphenylacetate. 4-Hydroxyphenylacetaldehyde + NAD+ + H2O <=> 4-Hydroxyphenylacetate + NADH + H+ (R02695, EC 1.2.1.39). Catalysed by phenylacetaldehyde dehydrogenase: dhas1, dhas3, feaB, PKB_2699.
  4-Hydroxyphenylacetate => 3,4-Dihydroxyphenylacetate. 4-Hydroxyphenylacetate + Oxygen + NADH + H+ <=> 3,4-Dihydroxyphenylacetate + NAD+ + H2O (R02698, EC 1.14.14.9). Catalysed by 4-hydroxyphenylacetate 3-hydroxylase, reductase component: C1-hpah (PKB_2464); 4-hydroxyphenylacetate 3-monooxygenase: C2-hpah (PKB_2463).
  2-Hydroxyhepta-2,4-dienedioate => 2,4-Dihydroxyhept-2-enedioate. 2-Hydroxyhepta-2,4-dienedioate + H2O <=> 2,4-Dihydroxyhept-2-enedioate (R06897, EC 4.2.1.-). Catalysed by 2-oxo-hept-3-ene-1,7-dioate hydratase: hpcG (PKB_2454).
  2,4-Dihydroxyhept-2-enedioate => Succinate semialdehyde. Succinate semialdehyde + Pyruvate <=> 2,4-Dihydroxyhept-2-enedioate (R01647, EC 4.1.2.52). Catalysed by 4-hydroxy-2-oxoheptanedioate aldolase: hpcH (PKB_2453).
  Succinate semialdehyde => Succinate. Succinate semialdehyde + NAD+ + H2O <=> Succinate + NADH + H+ (R00713, EC 1.2.1.16). Catalysed by succinate-semialdehyde dehydrogenase / glutarate-semialdehyde dehydrogenase: gabd3 (PKB_4025), gabd5 (PKB_4271), gabd1 (PKB_0297).
  Succinate semialdehyde => Succinate. Succinate semialdehyde + NADP+ + H2O <=> Succinate + NADPH + H+ (R00714, EC 1.2.1.16, 1.2.1.79). Catalysed by succinate-semialdehyde dehydrogenase / glutarate-semialdehyde dehydrogenase: gabd3, gabd5, gabd1.
  2-Oxohept-3-enedioate => 2,4-Dihydroxyhept-2-enedioate. 2-Oxohept-3-enedioate + H2O <=> 2,4-Dihydroxyhept-2-enedioate (R04132, EC 4.2.1.-). Catalysed by 2-oxo-hept-3-ene-1,7-dioate hydratase: hpcG.
  Dopamine => 3,4-Dihydroxyphenylacetaldehyde. Dopamine + H2O + Oxygen <=> 3,4-Dihydroxyphenylacetaldehyde + Ammonia + Hydrogen peroxide (R04300, EC 1.4.3.4). Catalysed by monoamine oxidase: PKB_0440.
  3-Methoxytyramine => 3-Methoxy-4-hydroxyphenylacetaldehyde. 3-Methoxytyramine + H2O + Oxygen <=> 3-Methoxy-4-hydroxyphenylacetaldehyde + Hydrogen peroxide + Ammonia (R04890, EC 1.4.3.4). Catalysed by monoamine oxidase: PKB_0440.
  L-Noradrenaline => 3,4-Dihydroxymandelaldehyde. L-Noradrenaline + H2O + Oxygen <=> 3,4-Dihydroxymandelaldehyde + Ammonia + Hydrogen peroxide (R02532, EC 1.4.3.4). Catalysed by monoamine oxidase: PKB_0440.
  L-Normetanephrine => 3-Methoxy-4-hydroxyphenylglycolaldehyde. L-Normetanephrine + H2O + Oxygen <=> 3-Methoxy-4-hydroxyphenylglycolaldehyde + Ammonia + Hydrogen peroxide (R04893, EC 1.4.3.4). Catalysed by monoamine oxidase: PKB_0440.
  L-Adrenaline => 3,4-Dihydroxymandelaldehyde. L-Adrenaline + H2O + Oxygen <=> 3,4-Dihydroxymandelaldehyde + Methylamine + Hydrogen peroxide (R02919, EC 1.4.3.4). Catalysed by monoamine oxidase: PKB_0440.
  L-Metanephrine => 3-Methoxy-4-hydroxyphenylglycolaldehyde. L-Metanephrine + H2O + Oxygen <=> 3-Methoxy-4-hydroxyphenylglycolaldehyde + Hydrogen peroxide + Methylamine (R04894, EC 1.4.3.4). Catalysed by monoamine oxidase: PKB_0440.
  3,4-Dihydroxyphenylethyleneglycol <=> 3,4-Dihydroxymandelaldehyde. 3,4-Dihydroxyphenylethyleneglycol + NAD+ <=> 3,4-Dihydroxymandelaldehyde + NADH + H+ (R04880, EC 1.1.1.1). Catalysed by S-(hydroxymethyl)glutathione dehydrogenase / alcohol dehydrogenase: frmA (PKB_1243); alcohol dehydrogenase, propanol-preferring: adha1 (PKB_0850), adha3 (PKB_5721).

## Modules complete in this genome
  Tyrosine degradation, tyrosine => homogentisate (M00044)
  Homoprotocatechuate degradation, homoprotocatechuate => 2-oxohept-3-enedioate (M00533)
